Fatty acid beta-oxidation in Azotobacter chroococcum NCIMB 8003

Class: Lipid metabolism. Proteins placed by automatic annotation (unreviewed entries).

Member: long-chain-acyl-CoA dehydrogenase (EC 1.3.8.8); medium-chain acyl-CoA dehydrogenase (EC 1.3.8.7). Genes: Achr_27270 (A0A0C4WIM4)
  a long-chain 2,3-saturated fatty acyl-CoA + oxidized [electron-transfer flavoprotein] + H(+) = a long-chain (2E)-enoyl-CoA + reduced [electron-transfer flavoprotein] [RHEA:17721]
  a medium-chain 2,3-saturated fatty acyl-CoA + oxidized [electron-transfer flavoprotein] + H(+) = a medium-chain (2E)-enoyl-CoA + reduced [electron-transfer flavoprotein] [RHEA:14477]
Member: acetyl-CoA C-acyltransferase (EC 2.3.1.16). Genes: fadA (Achr_28390, A0A0C4WNW2)
  an acyl-CoA + acetyl-CoA = a 3-oxoacyl-CoA + CoA [RHEA:21564]
Member: 3-hydroxyacyl-CoA dehydrogenase (EC 1.1.1.35). Genes: Achr_26410 (A0A0C4WUE7), fadB (Achr_28400, A0A0C4WUS4)
  a (3S)-3-hydroxyacyl-CoA + NAD(+) = a 3-oxoacyl-CoA + NADH + H(+) [RHEA:22432]
